Type III secretion system in Peteryoungia desertarenae ADMK78

Genome GCF_005860795.2 (Alphaproteobacteria); 3 of 37 orthologous groups present.

- MltE, Lytic murein transglycosylase or regulatory protein (may contain LysM/invasin domain), includes type III secretion system proteins IagB/IpgF/YsaH (COG0741): FE840_RS07380 (WP_138285983.1, 178 aa), FE840_RS10485 (WP_246318907.1, 677 aa), FE840_RS15620 (WP_138286404.1, 174 aa), FE840_RS15650 (WP_138286410.1, 313 aa)
- SctN, Flagellar biosynthesis/Type III secretion system ATPase FliI/YscN/InvC/EscN, SctN family (COG1157): FE840_RS07265 (WP_138285510.1, 458 aa)
- SctQ, Flagellar biosynthesis/Type III secretion system protein FliN/YscQ/SpaO/HrcQ, SctQ family (COG1886): FE840_RS07240 (WP_138285515.1, 209 aa)
Not found in this genome: FlgN (COG3418), LcrH (COG6021), LcrQ (COG6030), SctA (COG6009), SctB (COG6010), SctD (COG6011), SctE (COG5613), SctF (COG6012), SctG (COG3126), SctI (COG6013), SctJ (COG4669), SctK (COG6014), SctL (COG1317), SctO (COG6015), SctP (COG6016), SctR (COG4790), SctS (COG4794), SctT (COG4791), SctU (COG4792), SctV (COG4789), SctW (COG6017), SycN (COG6023), TyeA (COG6024), YlqH (COG2257), YopE (COG6025), YopH (COG5599), YopM (COG4886), YopP (COG6026), YopR (COG6028), YopT (COG6029), YscB (COG6020), YscE (COG6019), YscG (COG6018), YscX (COG6022)
